S-adenosylmethioninamine biosynthesis in Aedes aegypti

Class: Amine and polyamine biosynthesis. Proteins placed by automatic annotation (unreviewed entries).

Sub-pathway: S-adenosylmethioninamine from S-adenosyl-L-methionine
Step 1 of 1: adenosylmethionine decarboxylase (EC 4.1.1.50). Genes: 5568820 (Q17M10), A0A0P6IZ16
  S-adenosyl-L-methionine + H(+) = S-adenosyl 3-(methylsulfanyl)propylamine + CO2 [RHEA:15981]
